AMP biosynthesis via de novo pathway in Mariniphaga anaerophila

Class: Purine metabolism. Proteins placed by automatic annotation (unreviewed entries).

Sub-pathway: AMP from IMP
Step 1 of 2: adenylosuccinate synthase (EC 6.3.4.4). Genes: purA (SAMN05444274_11551, A0A1M5FY75)
  IMP + L-aspartate + GTP = N(6)-(1,2-dicarboxyethyl)-AMP + GDP + phosphate + 2 H(+) [RHEA:15753]
Step 2 of 2: adenylosuccinate lyase (EC 4.3.2.2). Genes: SAMN05444274_10898 (A0A1M5E5U8)
  (2S)-2-[5-amino-1-(5-phospho-beta-D-ribosyl)imidazole-4-carboxamido]succinate = 5-amino-1-(5-phospho-beta-D-ribosyl)imidazole-4-carboxamide + fumarate [RHEA:23920]
  N(6)-(1,2-dicarboxyethyl)-AMP = fumarate + AMP [RHEA:16853]
